Pathway: Tryptophan metabolism - Odobenus rosmarus divergens (Pacific walrus)
KEGG pathway oro00380
Organism: Odobenus rosmarus divergens (Pacific walrus) (Eukaryotes > Animals > Mammals > Carnivora)
Genes are placed on KEGG's reference pathway by orthology. The organism may not use every step.
Class: Metabolism > Amino acid metabolism

[Tryptophan metabolism, tryptophan => kynurenine => 2-aminomuconate (module M00038, complete in this genome)]
(1) L-Tryptophan => L-Formylkynurenine. L-Tryptophan + Oxygen <=> L-Formylkynurenine (R00678, EC 1.13.11.11, 1.13.11.52). Catalysed by tryptophan 2,3-dioxygenase: TDO2 (101380051); indoleamine 2,3-dioxygenase: IDO2 (101369080), IDO1 (101376680).
(2) L-Formylkynurenine => L-Kynurenine. L-Formylkynurenine + H2O <=> Formate + L-Kynurenine (R01959, EC 3.5.1.9). Catalysed by arylformamidase: AFMID (101367234).
(3) L-Kynurenine => 3-Hydroxy-L-kynurenine. L-Kynurenine + Oxygen + NADPH + H+ <=> 3-Hydroxy-L-kynurenine + NADP+ + H2O (R01960, EC 1.14.13.9). Catalysed by kynurenine 3-monooxygenase: KMO (101363585).
(4) 3-Hydroxy-L-kynurenine => 3-Hydroxyanthranilate. 3-Hydroxy-L-kynurenine + H2O <=> 3-Hydroxyanthranilate + L-Alanine (R02668, EC 3.7.1.3). Catalysed by kynureninase: KYNU (101369325).
(5) 3-Hydroxyanthranilate => 2-Amino-3-carboxymuconate semialdehyde. 3-Hydroxyanthranilate + Oxygen <=> 2-Amino-3-carboxymuconate semialdehyde (R02665, EC 1.13.11.6). Catalysed by 3-hydroxyanthranilate 3,4-dioxygenase: HAAO (101381063).
(6) 2-Amino-3-carboxymuconate semialdehyde => 2-Aminomuconate semialdehyde. 2-Amino-3-carboxymuconate semialdehyde <=> 2-Aminomuconate semialdehyde + CO2 (R04323, EC 4.1.1.45). Catalysed by aminocarboxymuconate-semialdehyde decarboxylase: ACMSD (101379041).
(7) 2-Aminomuconate semialdehyde => 2-Aminomuconate. 2-Aminomuconate semialdehyde + NAD+ + H2O <=> 2-Aminomuconate + H+ + NADH (R03889, EC 1.2.1.32). Catalysed by aminomuconate-semialdehyde dehydrogenase: ALDH8A1 (101378927).

[Melatonin biosynthesis, animals, tryptophan => serotonin => melatonin (module M00037, complete in this genome)]
(1) L-Tryptophan => 5-Hydroxy-L-tryptophan. Tetrahydrobiopterin + L-Tryptophan + Oxygen <=> 5-Hydroxy-L-tryptophan + Dihydrobiopterin + H2O (R01814, EC 1.14.16.4). Catalysed by tryptophan 5-monooxygenase: TPH1 (101364741), TPH2 (101369839).
(2) 5-Hydroxy-L-tryptophan => Serotonin. 5-Hydroxy-L-tryptophan <=> Serotonin + CO2 (R02701, EC 4.1.1.28). Catalysed by aromatic-L-amino-acid/L-tryptophan decarboxylase: DDC (101364177).
(3) Serotonin => N-Acetylserotonin. Acetyl-CoA + Serotonin <=> CoA + N-Acetylserotonin (R02911, EC 2.3.1.87). Catalysed by arylalkylamine N-acetyltransferase: AANAT (101375231).
(4) N-Acetylserotonin => Melatonin. S-Adenosyl-L-methionine + N-Acetylserotonin <=> S-Adenosyl-L-homocysteine + Melatonin (R03130, EC 2.1.1.4). Catalysed by acetylserotonin O-methyltransferase: ASMT (101380092).

[Further reactions]
L-Tryptophan => Tryptamine. L-Tryptophan <=> Tryptamine + CO2 (R00685, EC 4.1.1.105, 4.1.1.28). Catalysed by aromatic-L-amino-acid/L-tryptophan decarboxylase: DDC.
3-Hydroxyanthranilate => Cinnavalininate. 2 3-Hydroxyanthranilate + 4 Oxygen <=> Cinnavalininate + 2 Superoxide + 2 Hydrogen peroxide + 2 H+ (R02670, EC 1.11.1.6). Catalysed by catalase: CAT (101373932).
Indole-3-acetaldehyde => Indole-3-acetate. Indole-3-acetaldehyde + NAD+ + H2O <=> Indole-3-acetate + NADH + H+ (R02678, EC 1.2.1.3). Catalysed by aldehyde dehydrogenase (NAD+): ALDH3A2 (101365009), ALDH1B1 (101373758), 101377009, ALDH16A1 (101383414), ALDH2 (101383919); aldehyde dehydrogenase family 9 member A1: ALDH9A1 (101369155); aldehyde dehydrogenase family 7 member A1: ALDH7A1 (101372739).
L-Tryptophan => Indolepyruvate. L-Tryptophan + H2O + Oxygen <=> Indolepyruvate + Ammonia + Hydrogen peroxide (R00677, EC 1.4.3.2). Catalysed by L-amino-acid oxidase: IL4I1 (101367095), 101374427.
L-Formylkynurenine => Formylanthranilate. L-Formylkynurenine + H2O <=> Formylanthranilate + L-Alanine (R03936, EC 3.7.1.3). Catalysed by kynureninase: KYNU.
Formylanthranilate => Anthranilate. Formylanthranilate + H2O <=> Formate + Anthranilate (R00988, EC 3.5.1.9). Catalysed by arylformamidase: AFMID.
L-Kynurenine => Anthranilate. L-Kynurenine + H2O <=> Anthranilate + L-Alanine (R00987, EC 3.7.1.3). Catalysed by kynureninase: KYNU.
L-Kynurenine => 4-(2-Aminophenyl)-2,4-dioxobutanoate. L-Kynurenine + 2-Oxoglutarate <=> 4-(2-Aminophenyl)-2,4-dioxobutanoate + L-Glutamate (R01956, EC 2.6.1.7). Catalysed by kynurenine---oxoglutarate transaminase / cysteine-S-conjugate beta-lyase / glutamine---phenylpyruvate transaminase: KYAT3 (101379355), KYAT1 (101381784); kynurenine/2-aminoadipate aminotransferase: AADAT (101379671).
3-Hydroxy-L-kynurenine => 4-(2-Amino-3-hydroxyphenyl)-2,4-dioxobutanoate. 3-Hydroxy-L-kynurenine + 2-Oxoglutarate <=> 4-(2-Amino-3-hydroxyphenyl)-2,4-dioxobutanoate + L-Glutamate (R04171, EC 2.6.1.7). Catalysed by kynurenine---oxoglutarate transaminase / cysteine-S-conjugate beta-lyase / glutamine---phenylpyruvate transaminase: KYAT3, KYAT1; kynurenine/2-aminoadipate aminotransferase: AADAT.
3-Hydroxykynurenamine => 4,8-Dihydroxyquinoline. 3-Hydroxykynurenamine + Oxygen <=> 4,8-Dihydroxyquinoline + Ammonia + Hydrogen peroxide (R04907, EC 1.4.3.4). Catalysed by monoamine oxidase: MAOB (101371621), MAOA (101371926).
2-Oxoadipate => Glutaryl-CoA. 2-Oxoadipate + CoA + NAD+ <=> Glutaryl-CoA + CO2 + NADH + H+ (R01933, EC 1.2.1.-). Catalysed by dihydrolipoyl dehydrogenase: DLD (101382945); 2-oxoglutarate dehydrogenase E2 component (dihydrolipoamide succinyltransferase): DLST (101370309); 2-oxoadipate dehydrogenase E1 component: DHTKD1 (101364717).
Glutaryl-CoA => Crotonoyl-CoA. Glutaryl-CoA + Electron-transferring flavoprotein <=> Crotonoyl-CoA + Reduced electron-transferring flavoprotein + CO2 (R02488, EC 1.3.8.6). Catalysed by glutaryl-CoA dehydrogenase: GCDH (101373533).
Crotonoyl-CoA => (S)-3-Hydroxybutanoyl-CoA. (S)-3-Hydroxybutanoyl-CoA <=> Crotonoyl-CoA + H2O (R03026, EC 4.2.1.17). Catalysed by enoyl-CoA hydratase: ECHS1 (101366734); enoyl-CoA hydratase / 3-hydroxyacyl-CoA dehydrogenase / 3,2-trans-enoyl-CoA isomerase: EHHADH (101370722); enoyl-CoA hydratase / long-chain 3-hydroxyacyl-CoA dehydrogenase: HADHA (101364854).
(S)-3-Hydroxybutanoyl-CoA => Acetoacetyl-CoA. (S)-3-Hydroxybutanoyl-CoA + NAD+ <=> Acetoacetyl-CoA + NADH + H+ (R01975, EC 1.1.1.35). Catalysed by 3-hydroxyacyl-CoA dehydrogenase: HADH (101371823); enoyl-CoA hydratase / 3-hydroxyacyl-CoA dehydrogenase / 3,2-trans-enoyl-CoA isomerase: EHHADH.
Acetoacetyl-CoA => Acetyl-CoA. 2 Acetyl-CoA <=> CoA + Acetoacetyl-CoA (R00238, EC 2.3.1.9). Catalysed by acetyl-CoA C-acetyltransferase: ACAT1 (101377682), ACAT2 (101383193).
5-Hydroxy-L-tryptophan => 5-Hydroxy-N-formylkynurenine. 5-Hydroxy-L-tryptophan + Oxygen <=> 5-Hydroxy-N-formylkynurenine (R02702, EC 1.13.11.52). Catalysed by indoleamine 2,3-dioxygenase: IDO2, IDO1.
5-Hydroxy-N-formylkynurenine => 5-Hydroxykynurenine. 5-Hydroxy-N-formylkynurenine + H2O <=> 5-Hydroxykynurenine + Formate (R04911, EC 3.5.1.9). Catalysed by arylformamidase: AFMID.
5-Hydroxykynurenine => 5-Hydroxykynurenamine. 5-Hydroxykynurenamine + CO2 <=> 5-Hydroxykynurenine (R04909, EC 4.1.1.28). Catalysed by aromatic-L-amino-acid/L-tryptophan decarboxylase: DDC.
5-Hydroxykynurenamine => 4,6-Dihydroxyquinoline. 5-Hydroxykynurenamine + H2O + Oxygen <=> 4,6-Dihydroxyquinoline + Ammonia + Hydrogen peroxide + H2O (R04908, EC 1.4.3.4). Catalysed by monoamine oxidase: MAOB, MAOA.
Serotonin => 5-Hydroxyindoleacetaldehyde. Serotonin + H2O + Oxygen <=> 5-Hydroxyindoleacetaldehyde + Ammonia + Hydrogen peroxide (R02908, EC 1.4.3.4). Catalysed by monoamine oxidase: MAOB, MAOA.
5-Hydroxyindoleacetaldehyde => 5-Hydroxyindoleacetate. 5-Hydroxyindoleacetaldehyde + NAD+ + H2O <=> 5-Hydroxyindoleacetate + H+ + NADH (R04903, EC 1.2.1.3). Catalysed by aldehyde dehydrogenase (NAD+): ALDH3A2, ALDH1B1, 101377009, ALDH16A1, ALDH2; aldehyde dehydrogenase family 9 member A1: ALDH9A1; aldehyde dehydrogenase family 7 member A1: ALDH7A1.
5-Hydroxyindoleacetate => 5-Methoxyindoleacetate. S-Adenosyl-L-methionine + 5-Hydroxyindoleacetate <=> S-Adenosyl-L-homocysteine + 5-Methoxyindoleacetate (R04905, EC 2.1.1.4). Catalysed by acetylserotonin O-methyltransferase: ASMT.
5-Hydroxyindoleacetaldehyde => 5-Hydroxyindoleacetate. 5-Hydroxyindoleacetaldehyde + Oxygen + H2O <=> 5-Hydroxyindoleacetate + Hydrogen peroxide (R04904, EC 1.2.3.1). Catalysed by aldehyde oxidase: 101369776, 101370075, 101382582.
Serotonin => Formyl-5-hydroxykynurenamine. Serotonin + Oxygen <=> Formyl-5-hydroxykynurenamine (R02909, EC 1.13.11.52). Catalysed by indoleamine 2,3-dioxygenase: IDO2, IDO1.
Serotonin => N-Methylserotonin. S-Adenosyl-L-methionine + Serotonin <=> S-Adenosyl-L-homocysteine + N-Methylserotonin (R02910, EC 2.1.1.49). Catalysed by methyltransferase: INMT (105758206).
Melatonin => Formyl-N-acetyl-5-methoxykynurenamine. Melatonin + Oxygen <=> Formyl-N-acetyl-5-methoxykynurenamine (R03628, EC 1.13.11.52). Catalysed by indoleamine 2,3-dioxygenase: IDO2, IDO1.
Melatonin => 6-Hydroxymelatonin. Melatonin + [Reduced NADPH---hemoprotein reductase] + Oxygen <=> 6-Hydroxymelatonin + [Oxidized NADPH---hemoprotein reductase] + H2O (R03629, EC 1.14.14.1). Catalysed by cytochrome P450 family 1 subfamily A1: 101382250; cytochrome P450 family 1 subfamily A2: 101381962; cytochrome P450 family 1 subfamily B1: 101365942.
Tryptamine => Indole-3-acetaldehyde. Tryptamine + H2O + Oxygen <=> Indole-3-acetaldehyde + Ammonia + Hydrogen peroxide (R02173, EC 1.4.3.22, 1.4.3.4). Catalysed by monoamine oxidase: MAOB, MAOA; diamine oxidase: AOC1 (101381594).
Tryptamine => N-Methyltryptamine. S-Adenosyl-L-methionine + Tryptamine <=> S-Adenosyl-L-homocysteine + N-Methyltryptamine (R02174, EC 2.1.1.49). Catalysed by methyltransferase: INMT.

[Modules complete in this genome]
Melatonin biosynthesis, animals, tryptophan => serotonin => melatonin (M00037)
Tryptophan metabolism, tryptophan => kynurenine => 2-aminomuconate (M00038)
NAD biosynthesis, tryptophan => quinolinate => NAD (M00912)
